One subsystem of EMBL GEMs Afipia felis ATCC 53690, a genome-scale metabolic model of Afipia felis ATCC 53690: 7 reactions and 11 genes.
The model file names no subsystems; reactions are grouped by the subsystem or pathway that their identifiers have in BiGG, VMH, KEGG or MetaCyc, so a group may be only a fragment of its pathway.

1. Alanine racemase, EC 5.1.1.1
   L-Alanine ⇌ D-Alanine  (cytosol)
   Genes: WP_002716135.1 or WP_002717714.1

2. D-Amino acid dehydrogenase, EC 1.4.99.1
   D-Alanine + FAD + H2O → FADH2 + Ammonium + Pyruvate  (cytosol)
   Genes: WP_002716945.1 or WP_002717713.1

3. L-alanine transaminase, EC 2.6.1.2
   2-Oxoglutarate + L-Alanine ⇌ L-Glutamate + Pyruvate  (cytosol)
   Genes: WP_002716028.1

4. Aspartate transaminase, EC 2.6.1.1
   2-Oxoglutarate + L-Aspartate ⇌ L-Glutamate + Oxaloacetate  (cytosol)
   Genes: WP_002716197.1 or WP_002717014.1 or WP_040308133.1

5. Asparagine synthase (glutamine-hydrolysing), EC 6.3.5.4
   L-Aspartate + ATP + L-Glutamine + H2O → AMP + L-Asparagine + L-Glutamate + H+ + Diphosphate  (cytosol)
   Genes: WP_002715860.1

6. L-aspartate oxidase, EC 1.4.3.2
   L-Aspartate + H2O + O2 → Hydrogen peroxide + Ammonium + Oxaloacetate  (cytosol)
   Genes: WP_002716579.1

7. L-aspartase, EC 4.3.1.1
   L-Aspartate → Fumarate + Ammonium  (cytosol)
   Genes: WP_002717278.1

Genes: WP_002716135.1, WP_002717714.1, WP_002716028.1, WP_002715860.1, WP_002716579.1, WP_002717278.1, WP_002716197.1, WP_002717014.1, WP_040308133.1, WP_002716945.1, WP_002717713.1

Subsystem: Alanine and Aspartate Metabolism